Pyridoxal 5'-phosphate biosynthesis in Paenibacillus crassostreae

Class: Cofactor biosynthesis. Proteins placed by automatic annotation (unreviewed entries).

Member: pyridoxal 5'-phosphate synthase (glutamine hydrolyzing) (EC 4.3.3.6). Genes: pdxS (PNBC_13220, A0A162RQ36)
  aldehydo-D-ribose 5-phosphate + D-glyceraldehyde 3-phosphate + L-glutamine = pyridoxal 5'-phosphate + L-glutamate + phosphate + 3 H2O + H(+) [RHEA:31507]
Member: pyridoxal 5'-phosphate synthase (glutamine hydrolyzing) (EC 4.3.3.6); glutaminase (EC 3.5.1.2). Genes: pdxT (PNBC_13225, A0A167D426)
  aldehydo-D-ribose 5-phosphate + D-glyceraldehyde 3-phosphate + L-glutamine = pyridoxal 5'-phosphate + L-glutamate + phosphate + 3 H2O + H(+) [RHEA:31507]
  L-glutamine + H2O = L-glutamate + NH4(+) [RHEA:15889]
